FANhyb_rscf00000101.1.g00005.1 targets (part 2 of 3)
Fragaria x ananassa, PlantRegMap

Method: promoter scan with the factor's binding motif, no further support

Genes with the motif in their promoter, continued:
FANhyb_rscf00000078.1.g00017.1, FANhyb_rscf00003240.1.g00001.1, FANhyb_rscf00000064.1.g00027.1, FANhyb_rscf00000224.1.g00013.1, FANhyb_icon16375501_s.1.g00001.1, FANhyb_icon00002186_a.1.g00001.1, FANhyb_rscf00000793.1.g00007.1, FANhyb_icon17497632_r.1.g00001.1, FANhyb_icon00016872_a.1.g00001.1, FANhyb_icon17130821_s.1.g00001.1, FANhyb_icon18759879_r.1.g00001.1, FANhyb_icon19399349_s.1.g00001.1, FANhyb_rscf00000432.1.g00010.1, FANhyb_icon17723009_o.1.g00001.1, FANhyb_rscf00001213.1.g00005.1, FANhyb_icon00028624_a.1.g00001.1, FANhyb_icon16318723_s.1.g00001.1, FANhyb_icon19254821_s.1.g00001.1, FANhyb_icon00010909_a.1.g00001.1, FANhyb_rscf00000677.1.g00004.1, FANhyb_rscf00000990.1.g00004.1, FANhyb_icon16326099_r.1.g00001.1, FANhyb_icon00045563_a.1.g00001.1, FANhyb_icon00018294_a.1.g00002.1, FANhyb_rscf00004022.1.g00002.1,
FANhyb_icon16780479_r.1.g00001.1, FANhyb_rscf00000967.1.g00003.1, FANhyb_icon00034048_a.1.g00001.1, FANhyb_icon00001162_a.1.g00001.1, FANhyb_icon00057689_a.1.g00001.1, FANhyb_icon00059454_a.1.g00001.1, FANhyb_icon18143367_s.1.g00001.1, FANhyb_icon00040361_a.1.g00001.1, FANhyb_icon17043354_o.1.g00001.1, FANhyb_icon16546843_s.1.g00001.1, FANhyb_icon19098883_s.1.g00001.1, FANhyb_rscf00000273.1.g00001.1, FANhyb_rscf00000022.1.g00011.1, FANhyb_iscf00232445_3_s.1.g00001.1, FANhyb_icon16287289_s.1.g00001.1, FANhyb_icon00024175_a.1.g00001.1, FANhyb_rscf00000016.1.g00028.1, FANhyb_icon00021497_a.1.g00001.1, FANhyb_rscf00002984.1.g00001.1, FANhyb_rscf00001186.1.g00004.1, FANhyb_icon00062315_a.1.g00001.1, FANhyb_icon13898965_r.1.g00001.1, FANhyb_icon00058822_a.1.g00001.1, FANhyb_icon00008511_a.1.g00001.1, FANhyb_icon00006003_a.1.g00001.1,
FANhyb_icon19494895_s.1.g00001.1, FANhyb_rscf00000181.1.g00010.1, FANhyb_icon18501863_s.1.g00002.1, FANhyb_icon19202479_o.1.g00001.1, FANhyb_icon00023946_a.1.g00001.1, FANhyb_icon00021370_a.1.g00001.1, FANhyb_icon19184733_s.1.g00001.1, FANhyb_rscf00000285.1.g00008.1, FANhyb_icon00016641_a.1.g00001.1, FANhyb_rscf00000137.1.g00004.1, FANhyb_icon15344337_o.1.g00002.1, FANhyb_rscf00000220.1.g00008.1, FANhyb_icon00052593_a.1.g00001.1, FANhyb_rscf00000579.1.g00006.1, FANhyb_rscf00000404.1.g00002.1, FANhyb_icon00014045_a.1.g00001.1, FANhyb_rscf00000533.1.g00008.1, FANhyb_icon15879778_o.1.g00001.1, FANhyb_icon20675638_s.1.g00001.1, FANhyb_icon00001209_a.1.g00001.1, FANhyb_icon19995579_s.1.g00001.1, FANhyb_icon14042509_s.1.g00001.1, FANhyb_icon00013528_a.1.g00001.1, FANhyb_icon15936502_s.1.g00001.1, FANhyb_icon14696335_s.1.g00001.1,
FANhyb_icon00038009_a.1.g00001.1, FANhyb_icon00031590_a.1.g00001.1, FANhyb_icon13620707_s.1.g00001.1, FANhyb_icon00016131_a.1.g00001.1, FANhyb_icon00008235_a.1.g00001.1, FANhyb_icon20430553_s.1.g00001.1, FANhyb_rscf00004557.1.g00001.1, FANhyb_icon16336285_s.1.g00001.1, FANhyb_rscf00000155.1.g00010.1, FANhyb_rscf00001337.1.g00005.1, FANhyb_rscf00004371.1.g00001.1, FANhyb_iscf00046799_s.1.g00001.1, FANhyb_rscf00002144.1.g00002.1, FANhyb_rscf00004977.1.g00001.1, FANhyb_icon00016514_a.1.g00001.1, FANhyb_icon19612087_s.1.g00001.1, FANhyb_icon16617459_r.1.g00001.1, FANhyb_icon17829691_s.1.g00001.1, FANhyb_icon00011197_a.1.g00001.1, FANhyb_icon00015447_a.1.g00001.1, FANhyb_icon00001107_a.1.g00001.1, FANhyb_icon00022513_a.1.g00001.1, FANhyb_rscf00000027.1.g00002.1, FANhyb_icon00023935_a.1.g00001.1, FANhyb_icon00048770_a.1.g00001.1,
FANhyb_icon00063758_a.1.g00001.1, FANhyb_icon19163481_o.1.g00001.1, FANhyb_rscf00000742.1.g00006.1, FANhyb_icon19112565_s.1.g00001.1, FANhyb_rscf00000729.1.g00008.1, FANhyb_rscf00000496.1.g00001.1, FANhyb_icon00019654_a.1.g00001.1, FANhyb_rscf00000657.1.g00007.1, FANhyb_rscf00004887.1.g00001.1, FANhyb_rscf00005030.1.g00001.1, FANhyb_icon19272073_s.1.g00001.1, FANhyb_rscf00000293.1.g00009.1, FANhyb_rscf00000131.1.g00016.1, FANhyb_rscf00000705.1.g00004.1, FANhyb_rscf00000321.1.g00002.1, FANhyb_rscf00001699.1.g00001.1, FANhyb_icon00015413_a.1.g00001.1, FANhyb_icon00001774_a.1.g00001.1, FANhyb_icon00003189_a.1.g00002.1, FANhyb_iscf00066670_s.1.g00001.1, FANhyb_icon00006493_a.1.g00001.1, FANhyb_rscf00000317.1.g00007.1, FANhyb_icon00061390_a.1.g00001.1, FANhyb_iscf00351249_2_s.1.g00001.1, FANhyb_icon19351139_o.1.g00001.1,
FANhyb_icon00008623_a.1.g00001.1, FANhyb_rscf00000158.1.g00002.1, FANhyb_rscf00000011.1.g00023.1, FANhyb_icon13873809_r.1.g00001.1, FANhyb_icon15700684_s.1.g00001.1, FANhyb_icon00032732_a.1.g00001.1, FANhyb_rscf00000774.1.g00006.1, FANhyb_rscf00001448.1.g00005.1, FANhyb_rscf00000987.1.g00002.1, FANhyb_rscf00000932.1.g00003.1, FANhyb_rscf00000034.1.g00021.1, FANhyb_rscf00000170.1.g00011.1, FANhyb_icon00023885_a.1.g00001.1, FANhyb_icon18956835_s.1.g00001.1, FANhyb_icon00016747_a.1.g00001.1, FANhyb_icon13652947_r.1.g00001.1, FANhyb_icon19161319_o.1.g00001.1, FANhyb_rscf00000438.1.g00005.1, FANhyb_icon14957111_s.1.g00001.1, FANhyb_icon00027690_a.1.g00001.1, FANhyb_rscf00001153.1.g00004.1, FANhyb_icon18563737_o.1.g00001.1, FANhyb_icon00018839_a.1.g00001.1, FANhyb_icon14059253_s.1.g00001.1, FANhyb_rscf00000096.1.g00008.1,
FANhyb_rscf00000490.1.g00007.1, FANhyb_icon00004171_a.1.g00001.1, FANhyb_rscf00001455.1.g00003.1, FANhyb_rscf00000655.1.g00002.1, FANhyb_rscf00004820.1.g00001.1, FANhyb_rscf00000335.1.g00012.1, FANhyb_icon18370561_s.1.g00001.1, FANhyb_icon20018349_s.1.g00001.1, FANhyb_rscf00000008.1.g00016.1, FANhyb_rscf00006753.1.g00002.1, FANhyb_icon19292085_s.1.g00001.1, FANhyb_rscf00001283.1.g00002.1, FANhyb_rscf00002988.1.g00001.1, FANhyb_rscf00000211.1.g00008.1, FANhyb_icon19554275_s.1.g00001.1, FANhyb_icon00020477_a.1.g00001.1, FANhyb_rscf00007279.1.g00001.1, FANhyb_icon00038199_a.1.g00001.1, FANhyb_rscf00000264.1.g00006.1, FANhyb_icon18623111_o.1.g00001.1, FANhyb_icon15975102_s.1.g00001.1, FANhyb_icon19387825_s.1.g00001.1, FANhyb_icon19068979_r.1.g00001.1, FANhyb_rscf00005071.1.g00001.1, FANhyb_icon00004966_a.1.g00001.1,
FANhyb_icon00033542_a.1.g00001.1, FANhyb_icon00000452_a.1.g00001.1, FANhyb_icon18956613_s.1.g00001.1, FANhyb_icon20100613_s.1.g00001.1, FANhyb_rscf00002090.1.g00002.1, FANhyb_icon00024516_a.1.g00001.1, FANhyb_rscf00000152.1.g00006.1, FANhyb_rscf00000596.1.g00001.1, FANhyb_icon00030933_a.1.g00001.1, FANhyb_icon14653255_s.1.g00001.1, FANhyb_icon15687438_r.1.g00001.1, FANhyb_icon18894251_s.1.g00001.1, FANhyb_icon00018972_a.1.g00001.1, FANhyb_icon00010973_a.1.g00001.1, FANhyb_rscf00003762.1.g00001.1, FANhyb_icon00020314_a.1.g00001.1, FANhyb_icon15990013_r.1.g00001.1, FANhyb_rscf00004593.1.g00001.1, FANhyb_rscf00002279.1.g00002.1, FANhyb_icon00004252_a.1.g00001.1, FANhyb_rscf00000070.1.g00004.1, FANhyb_icon16050375_s.1.g00001.1, FANhyb_rscf00004848.1.g00001.1, FANhyb_icon13613023_r.1.g00001.1, FANhyb_icon00017006_a.1.g00001.1,
FANhyb_rscf00000024.1.g00021.1, FANhyb_icon15433199_o.1.g00001.1, FANhyb_rscf00000060.1.g00016.1, FANhyb_icon16703539_s.1.g00001.1, FANhyb_icon00044544_a.1.g00001.1, FANhyb_rscf00002024.1.g00002.1, FANhyb_rscf00000070.1.g00003.1, FANhyb_icon18215049_o.1.g00001.1, FANhyb_icon18683559_s.1.g00001.1, FANhyb_icon00008075_a.1.g00001.1, FANhyb_rscf00005776.1.g00001.1, FANhyb_rscf00000980.1.g00001.1, FANhyb_icon13766547_s.1.g00001.1, FANhyb_rscf00001337.1.g00004.1, FANhyb_rscf00000142.1.g00017.1, FANhyb_rscf00002536.1.g00002.1, FANhyb_icon15174187_o.1.g00001.1, FANhyb_rscf00002900.1.g00001.1, FANhyb_icon00027958_a.1.g00001.1, FANhyb_icon00035043_a.1.g00001.1, FANhyb_icon00043338_a.1.g00001.1, FANhyb_icon16369325_s.1.g00001.1, FANhyb_rscf00002718.1.g00001.1, FANhyb_icon19939231_s.1.g00001.1, FANhyb_rscf00000060.1.g00020.1,
FANhyb_rscf00001061.1.g00005.1, FANhyb_icon00003505_a.1.g00001.1, FANhyb_icon16042195_o.1.g00001.1, FANhyb_rscf00001210.1.g00001.1, FANhyb_rscf00005475.1.g00001.1, FANhyb_rscf00001555.1.g00001.1, FANhyb_rscf00001202.1.g00004.1, FANhyb_rscf00002790.1.g00001.1, FANhyb_icon14001339_r.1.g00001.1, FANhyb_icon18823673_o.1.g00001.1, FANhyb_icon00003058_a.1.g00001.1, FANhyb_icon00001941_a.1.g00001.1, FANhyb_icon14359179_s.1.g00001.1, FANhyb_icon18083585_s.1.g00001.1, FANhyb_icon00017110_a.1.g00001.1, FANhyb_icon00036252_a.1.g00001.1, FANhyb_icon00016615_a.1.g00001.1, FANhyb_icon18506415_s.1.g00001.1, FANhyb_rscf00000090.1.g00006.1, FANhyb_icon00003266_a.1.g00001.1, FANhyb_icon00002347_a.1.g00001.1, FANhyb_rscf00006368.1.g00001.1, FANhyb_icon17248680_r.1.g00001.1, FANhyb_rscf00000074.1.g00008.1, FANhyb_icon18354513_s.1.g00001.1,
FANhyb_icon00038643_a.1.g00001.1, FANhyb_icon13482379_o.1.g00001.1, FANhyb_icon13871675_r.1.g00001.1, FANhyb_rscf00000018.1.g00005.1, FANhyb_icon15262559_o.1.g00001.1, FANhyb_rscf00004262.1.g00002.1, FANhyb_icon00042823_a.1.g00001.1, FANhyb_icon15291161_r.1.g00001.1, FANhyb_icon14746187_s.1.g00001.1, FANhyb_icon16541075_r.1.g00001.1, FANhyb_icon16277591_s.1.g00001.1, FANhyb_rscf00000011.1.g00008.1, FANhyb_icon00017584_a.1.g00001.1, FANhyb_icon13921157_r.1.g00001.1, FANhyb_rscf00001743.1.g00002.1, FANhyb_icon17298234_s.1.g00001.1, FANhyb_rscf00001603.1.g00002.1, FANhyb_icon19234573_s.1.g00001.1, FANhyb_icon00029401_a.1.g00001.1, FANhyb_icon17278956_s.1.g00001.1, FANhyb_icon18921853_o.1.g00001.1, FANhyb_rscf00006970.1.g00001.1, FANhyb_rscf00001420.1.g00002.1, FANhyb_icon00045577_a.1.g00001.1, FANhyb_icon00040178_a.1.g00001.1,
FANhyb_icon17350610_o.1.g00001.1, FANhyb_icon13752037_r.1.g00001.1, FANhyb_icon15650136_s.1.g00001.1, FANhyb_rscf00004520.1.g00001.1, FANhyb_icon17158237_s.1.g00001.1, FANhyb_icon20407369_s.1.g00001.1, FANhyb_icon14149829_s.1.g00001.1, FANhyb_rscf00006864.1.g00001.1, FANhyb_icon17087054_o.1.g00001.1, FANhyb_icon00000800_a.1.g00001.1, FANhyb_rscf00000131.1.g00019.1, FANhyb_rscf00003495.1.g00002.1, FANhyb_icon00013964_a.1.g00001.1, FANhyb_icon00036038_a.1.g00001.1, FANhyb_rscf00000385.1.g00001.1, FANhyb_iscf00353659_s.1.g00001.1, FANhyb_icon14326081_r.1.g00001.1, FANhyb_icon20027521_s.1.g00001.1, FANhyb_icon14050297_r.1.g00001.1, FANhyb_icon18646427_s.1.g00001.1, FANhyb_icon00007986_a.1.g00001.1, FANhyb_icon15821486_s.1.g00001.1, FANhyb_icon00021071_a.1.g00001.1, FANhyb_icon17632663_o.1.g00001.1, FANhyb_rscf00000547.1.g00001.1,
FANhyb_icon19019029_r.1.g00001.1, FANhyb_rscf00001333.1.g00002.1, FANhyb_rscf00000211.1.g00001.1, FANhyb_rscf00000230.1.g00011.1, FANhyb_icon18254505_s.1.g00001.1, FANhyb_icon00000689_a.1.g00001.1, FANhyb_rscf00000300.1.g00006.1, FANhyb_rscf00000361.1.g00006.1, FANhyb_icon14377323_r.1.g00001.1, FANhyb_rscf00005576.1.g00002.1, FANhyb_icon00007516_a.1.g00001.1, FANhyb_rscf00007482.1.g00001.1, FANhyb_rscf00000228.1.g00004.1, FANhyb_icon15175059_o.1.g00001.1, FANhyb_rscf00001576.1.g00002.1, FANhyb_rscf00000542.1.g00004.1, FANhyb_icon00000699_a.1.g00001.1, FANhyb_icon00005276_a.1.g00001.1, FANhyb_icon18681953_r.1.g00001.1, FANhyb_rscf00000187.1.g00015.1, FANhyb_icon18659031_o.1.g00001.1, FANhyb_icon19946659_s.1.g00001.1, FANhyb_icon19458749_s.1.g00001.1, FANhyb_icon16138607_r.1.g00001.1, FANhyb_icon00010856_a.1.g00001.1,
FANhyb_icon14221399_s.1.g00001.1, FANhyb_rscf00000306.1.g00009.1, FANhyb_icon00032771_a.1.g00001.1, FANhyb_icon00034461_a.1.g00001.1, FANhyb_icon20561554_s.1.g00001.1, FANhyb_icon18678503_s.1.g00001.1, FANhyb_rscf00000119.1.g00012.1, FANhyb_rscf00000068.1.g00008.1, FANhyb_rscf00007054.1.g00001.1, FANhyb_icon00009997_a.1.g00001.1, FANhyb_rscf00001590.1.g00004.1, FANhyb_icon17697755_o.1.g00001.1, FANhyb_icon16380449_s.1.g00001.1, FANhyb_icon00003499_a.1.g00001.1, FANhyb_rscf00003067.1.g00001.1, FANhyb_rscf00000020.1.g00012.1, FANhyb_iscf00071570_o.1.g00001.1, FANhyb_icon00065056_a.1.g00001.1, FANhyb_rscf00007266.1.g00001.1, FANhyb_icon00058537_a.1.g00001.1, FANhyb_rscf00001605.1.g00002.1, FANhyb_icon00000042_a.1.g00002.1, FANhyb_icon00001341_a.1.g00001.1, FANhyb_icon00054487_a.1.g00001.1, FANhyb_icon00016755_a.1.g00001.1,
FANhyb_iscf00338959_2_s.1.g00001.1, FANhyb_icon19593311_s.1.g00001.1, FANhyb_icon00031868_a.1.g00001.1, FANhyb_rscf00007104.1.g00001.1, FANhyb_rscf00001100.1.g00003.1, FANhyb_icon00031686_a.1.g00001.1, FANhyb_rscf00000133.1.g00006.1, FANhyb_icon18008649_s.1.g00001.1, FANhyb_rscf00000574.1.g00008.1, FANhyb_icon00050788_a.1.g00001.1, FANhyb_icon00000042_a.1.g00001.1, FANhyb_icon18253413_s.1.g00001.1, FANhyb_rscf00000822.1.g00004.1, FANhyb_rscf00000926.1.g00003.1, FANhyb_icon00022545_a.1.g00001.1, FANhyb_icon00003735_a.1.g00001.1, FANhyb_icon16377603_r.1.g00001.1, FANhyb_icon00042790_a.1.g00001.1, FANhyb_rscf00002098.1.g00003.1, FANhyb_rscf00004987.1.g00001.1, FANhyb_icon00003321_a.1.g00001.1, FANhyb_icon00025576_a.1.g00001.1, FANhyb_icon19587177_s.1.g00001.1, FANhyb_rscf00002291.1.g00001.1, FANhyb_icon16116831_o.1.g00001.1,
FANhyb_rscf00000020.1.g00037.1, FANhyb_icon20340869_s.1.g00001.1, FANhyb_rscf00000868.1.g00002.1, FANhyb_icon00004981_a.1.g00001.1, FANhyb_rscf00000436.1.g00008.1, FANhyb_rscf00000488.1.g00006.1, FANhyb_icon00036362_a.1.g00001.1, FANhyb_icon00016739_a.1.g00001.1, FANhyb_icon00008688_a.1.g00001.1, FANhyb_icon16035277_o.1.g00001.1, FANhyb_icon14124793_r.1.g00001.1, FANhyb_rscf00000027.1.g00037.1, FANhyb_icon00014006_a.1.g00001.1, FANhyb_rscf00003705.1.g00002.1, FANhyb_rscf00000190.1.g00006.1, FANhyb_rscf00001602.1.g00003.1, FANhyb_icon00047099_a.1.g00001.1, FANhyb_icon13651491_s.1.g00001.1, FANhyb_rscf00000338.1.g00004.1, FANhyb_icon19897093_s.1.g00001.1, FANhyb_icon19292057_o.1.g00001.1, FANhyb_rscf00004157.1.g00001.1, FANhyb_rscf00007573.1.g00001.1, FANhyb_icon00012682_a.1.g00001.1, FANhyb_icon19954977_s.1.g00001.1,
FANhyb_icon20034635_s.1.g00002.1, FANhyb_icon19268245_s.1.g00001.1, FANhyb_icon00061547_a.1.g00001.1, FANhyb_rscf00001036.1.g00002.1, FANhyb_iscf00124619_s.1.g00001.1, FANhyb_icon00028042_a.1.g00001.1, FANhyb_icon00025097_a.1.g00001.1, FANhyb_icon15376073_s.1.g00001.1, FANhyb_icon00035282_a.1.g00001.1, FANhyb_rscf00003759.1.g00001.1, FANhyb_rscf00000687.1.g00003.1, FANhyb_icon17001342_o.1.g00001.1, FANhyb_rscf00000887.1.g00004.1, FANhyb_rscf00003378.1.g00001.1, FANhyb_rscf00000200.1.g00011.1, FANhyb_rscf00000434.1.g00010.1, FANhyb_rscf00000686.1.g00005.1, FANhyb_icon00019759_a.1.g00001.1, FANhyb_rscf00004225.1.g00001.1, FANhyb_icon00003614_a.1.g00001.1, FANhyb_icon15926750_r.1.g00001.1, FANhyb_rscf00000251.1.g00003.1, FANhyb_icon19248307_r.1.g00001.1, FANhyb_rscf00000170.1.g00003.1, FANhyb_rscf00000382.1.g00006.1,
FANhyb_rscf00000866.1.g00001.1, FANhyb_icon00037472_a.1.g00001.1, FANhyb_rscf00001104.1.g00003.1, FANhyb_icon00000901_a.1.g00001.1, FANhyb_rscf00001276.1.g00004.1, FANhyb_rscf00001196.1.g00002.1, FANhyb_rscf00001644.1.g00002.1, FANhyb_rscf00000191.1.g00006.1, FANhyb_rscf00003112.1.g00001.1, FANhyb_icon00007950_a.1.g00001.1, FANhyb_rscf00000608.1.g00006.1, FANhyb_icon17281166_o.1.g00001.1, FANhyb_rscf00000445.1.g00009.1, FANhyb_icon00024974_a.1.g00001.1, FANhyb_icon00009944_a.1.g00001.1, FANhyb_icon00001725_a.1.g00001.1, FANhyb_rscf00000813.1.g00003.1, FANhyb_icon18988299_s.1.g00001.1, FANhyb_icon00022784_a.1.g00001.1, FANhyb_icon00060251_a.1.g00001.1, FANhyb_icon00016173_a.1.g00001.1, FANhyb_rscf00003116.1.g00001.1, FANhyb_rscf00000381.1.g00005.1, FANhyb_icon18951161_s.1.g00001.1, FANhyb_rscf00000212.1.g00015.1,
FANhyb_rscf00000070.1.g00019.1, FANhyb_rscf00000264.1.g00007.1, FANhyb_icon00022197_a.1.g00001.1, FANhyb_icon00004074_a.1.g00001.1, FANhyb_rscf00000092.1.g00015.1, FANhyb_rscf00000001.1.g00021.1, FANhyb_icon15510550_o.1.g00001.1, FANhyb_icon00006898_a.1.g00001.1, FANhyb_icon00001373_a.1.g00001.1, FANhyb_rscf00000244.1.g00002.1, FANhyb_icon00059852_a.1.g00001.1, FANhyb_icon00041149_a.1.g00001.1, FANhyb_icon13898967_r.1.g00001.1, FANhyb_icon20626856_s.1.g00001.1, FANhyb_rscf00000904.1.g00003.1, FANhyb_icon00015318_a.1.g00001.1, FANhyb_icon20508303_s.1.g00001.1, FANhyb_icon17422698_s.1.g00001.1, FANhyb_icon17291900_s.1.g00001.1, FANhyb_icon13959077_s.1.g00001.1, FANhyb_rscf00000478.1.g00009.1, FANhyb_icon15615630_r.1.g00001.1, FANhyb_icon00047389_a.1.g00001.1, FANhyb_rscf00001828.1.g00002.1, FANhyb_icon00022632_a.1.g00001.1,
FANhyb_rscf00001449.1.g00002.1, FANhyb_rscf00001673.1.g00001.1, FANhyb_rscf00000291.1.g00002.1, FANhyb_rscf00001144.1.g00001.1, FANhyb_rscf00000165.1.g00010.1, FANhyb_rscf00002064.1.g00001.1, FANhyb_icon00030621_a.1.g00001.1, FANhyb_icon00009313_a.1.g00001.1, FANhyb_icon00001784_a.1.g00002.1, FANhyb_rscf00000248.1.g00005.1, FANhyb_rscf00000962.1.g00005.1, FANhyb_iscf00111637_s.1.g00001.1, FANhyb_icon19988721_s.1.g00001.1, FANhyb_rscf00001286.1.g00001.1, FANhyb_icon00000171_a.1.g00001.1, FANhyb_icon00012568_a.1.g00001.1, FANhyb_rscf00000152.1.g00005.1, FANhyb_icon00021337_a.1.g00001.1, FANhyb_icon00016709_a.1.g00001.1, FANhyb_icon00023990_a.1.g00001.1, FANhyb_rscf00001966.1.g00002.1, FANhyb_rscf00001111.1.g00002.1, FANhyb_rscf00000782.1.g00003.1, FANhyb_icon00013202_a.1.g00001.1, FANhyb_rscf00000037.1.g00029.1,
FANhyb_rscf00002552.1.g00003.1, FANhyb_rscf00003751.1.g00001.1, FANhyb_icon19940971_s.1.g00001.1, FANhyb_rscf00000142.1.g00020.1, FANhyb_icon18495473_s.1.g00001.1, FANhyb_rscf00005717.1.g00001.1, FANhyb_rscf00005959.1.g00001.1, FANhyb_rscf00001381.1.g00002.1, FANhyb_icon00014305_a.1.g00001.1, FANhyb_icon00009964_a.1.g00001.1, FANhyb_icon00006309_a.1.g00001.1, FANhyb_rscf00000300.1.g00004.1, FANhyb_rscf00005947.1.g00001.1, FANhyb_icon00063459_a.1.g00001.1, FANhyb_icon00014621_a.1.g00001.1, FANhyb_rscf00000147.1.g00003.1, FANhyb_icon15864632_s.1.g00001.1, FANhyb_icon20198121_s.1.g00001.1, FANhyb_rscf00000108.1.g00010.1, FANhyb_rscf00000334.1.g00007.1, FANhyb_icon14015867_r.1.g00001.1, FANhyb_icon00062780_a.1.g00001.1, FANhyb_icon17736565_o.1.g00001.1, FANhyb_icon18180965_s.1.g00001.1, FANhyb_icon00009096_a.1.g00001.1,
FANhyb_rscf00003126.1.g00001.1, FANhyb_icon00041043_a.1.g00001.1, FANhyb_rscf00002395.1.g00002.1, FANhyb_icon16370367_o.1.g00001.1, FANhyb_rscf00003568.1.g00001.1, FANhyb_rscf00000606.1.g00003.1, FANhyb_rscf00002898.1.g00001.1, FANhyb_rscf00000020.1.g00007.1, FANhyb_icon18518597_o.1.g00001.1, FANhyb_icon00054513_a.1.g00001.1, FANhyb_icon17334684_o.1.g00001.1, FANhyb_icon00016522_a.1.g00001.1, FANhyb_rscf00000220.1.g00007.1, FANhyb_icon00054918_a.1.g00001.1, FANhyb_icon00046738_a.1.g00001.1, FANhyb_rscf00000094.1.g00019.1, FANhyb_rscf00000409.1.g00003.1, FANhyb_icon00041488_a.1.g00001.1, FANhyb_icon00038626_a.1.g00001.1, FANhyb_rscf00000499.1.g00011.1, FANhyb_icon00004613_a.1.g00001.1, FANhyb_rscf00000947.1.g00007.1, FANhyb_icon20011105_s.1.g00001.1, FANhyb_icon00051073_a.1.g00001.1, FANhyb_icon17974793_o.1.g00001.1,
FANhyb_icon00001149_a.1.g00001.1, FANhyb_icon00039342_a.1.g00001.1, FANhyb_rscf00000505.1.g00004.1, FANhyb_icon00013207_a.1.g00001.1, FANhyb_icon00054073_a.1.g00001.1, FANhyb_icon19909731_s.1.g00001.1, FANhyb_rscf00000964.1.g00001.1, FANhyb_icon00002772_a.1.g00001.1, FANhyb_rscf00002614.1.g00002.1, FANhyb_icon00021149_a.1.g00001.1, FANhyb_rscf00001529.1.g00003.1, FANhyb_icon00040599_a.1.g00001.1, FANhyb_rscf00000932.1.g00004.1, FANhyb_rscf00000583.1.g00003.1, FANhyb_icon00035136_a.1.g00001.1, FANhyb_rscf00001310.1.g00004.1, FANhyb_icon20289989_s.1.g00001.1, FANhyb_icon16687983_s.1.g00001.1, FANhyb_icon00045910_a.1.g00001.1, FANhyb_rscf00000960.1.g00007.1, FANhyb_icon19041851_s.1.g00001.1, FANhyb_rscf00001915.1.g00001.1, FANhyb_rscf00000040.1.g00025.1, FANhyb_rscf00000060.1.g00011.1, FANhyb_rscf00000126.1.g00001.1,
FANhyb_icon00051509_a.1.g00001.1, FANhyb_rscf00000222.1.g00013.1, FANhyb_rscf00001362.1.g00001.1, FANhyb_rscf00000083.1.g00006.1, FANhyb_icon00050110_a.1.g00001.1, FANhyb_icon19732807_s.1.g00001.1, FANhyb_icon00019328_a.1.g00001.1, FANhyb_rscf00000297.1.g00010.1, FANhyb_rscf00000117.1.g00015.1, FANhyb_icon19984553_s.1.g00001.1, FANhyb_icon16392037_o.1.g00001.1, FANhyb_icon00002270_a.1.g00001.1, FANhyb_icon00027050_a.1.g00001.1, FANhyb_icon00023365_a.1.g00001.1, FANhyb_icon20193367_s.1.g00001.1, FANhyb_icon16917274_o.1.g00001.1, FANhyb_icon00018671_a.1.g00001.1, FANhyb_icon15843860_r.1.g00001.1, FANhyb_icon00055135_a.1.g00001.1, FANhyb_rscf00000338.1.g00007.1, FANhyb_icon18574299_s.1.g00001.1, FANhyb_rscf00000038.1.g00007.1, FANhyb_rscf00002747.1.g00002.1, FANhyb_rscf00000488.1.g00007.1, FANhyb_icon00053809_a.1.g00001.1,
FANhyb_icon00047583_a.1.g00001.1, FANhyb_icon00010674_a.1.g00001.1, FANhyb_icon20184211_s.1.g00001.1, FANhyb_rscf00000909.1.g00006.1, FANhyb_icon00048213_a.1.g00001.1, FANhyb_icon00010940_a.1.g00001.1, FANhyb_rscf00002029.1.g00002.1, FANhyb_icon15750590_s.1.g00001.1, FANhyb_icon00000610_a.1.g00001.1, FANhyb_rscf00002317.1.g00001.1, FANhyb_icon00006354_a.1.g00002.1, FANhyb_icon00000677_a.1.g00001.1, FANhyb_rscf00004903.1.g00001.1, FANhyb_iscf00020152_r.1.g00001.1, FANhyb_icon00027912_a.1.g00001.1, FANhyb_rscf00001426.1.g00004.1, FANhyb_rscf00000285.1.g00009.1, FANhyb_rscf00000043.1.g00019.1, FANhyb_icon00012364_a.1.g00001.1, FANhyb_icon00032917_a.1.g00001.1, FANhyb_rscf00000158.1.g00003.1, FANhyb_rscf00001491.1.g00002.1, FANhyb_icon19156521_o.1.g00001.1, FANhyb_icon15529884_r.1.g00001.1, FANhyb_icon00036905_a.1.g00001.1,
FANhyb_rscf00000031.1.g00009.1, FANhyb_icon00001790_a.1.g00001.1, FANhyb_icon16072391_o.1.g00001.1, FANhyb_rscf00000071.1.g00020.1, FANhyb_rscf00000289.1.g00004.1, FANhyb_icon18592457_s.1.g00001.1, FANhyb_icon16292595_s.1.g00001.1, FANhyb_rscf00000011.1.g00028.1, FANhyb_rscf00000148.1.g00013.1, FANhyb_icon18497847_s.1.g00001.1, FANhyb_rscf00000173.1.g00014.1, FANhyb_rscf00002677.1.g00002.1, FANhyb_rscf00001503.1.g00001.1, FANhyb_icon00053909_a.1.g00001.1, FANhyb_rscf00007256.1.g00001.1, FANhyb_icon00056394_a.1.g00001.1, FANhyb_icon19886777_s.1.g00001.1, FANhyb_rscf00006786.1.g00002.1, FANhyb_rscf00000082.1.g00015.1, FANhyb_rscf00000008.1.g00001.1, FANhyb_icon18265213_s.1.g00001.1, FANhyb_icon19330187_o.1.g00001.1, FANhyb_rscf00000039.1.g00005.1, FANhyb_icon00006354_a.1.g00001.1, FANhyb_icon19778603_s.1.g00001.1,
FANhyb_icon19038045_r.1.g00001.1, FANhyb_rscf00001017.1.g00004.1, FANhyb_icon00028856_a.1.g00001.1, FANhyb_icon00011023_a.1.g00001.1, FANhyb_rscf00002974.1.g00001.1, FANhyb_icon15857340_o.1.g00001.1, FANhyb_icon13526997_s.1.g00001.1, FANhyb_icon19424797_s.1.g00001.1, FANhyb_icon00032084_a.1.g00001.1, FANhyb_icon00029135_a.1.g00001.1, FANhyb_icon00019179_a.1.g00001.1, FANhyb_icon00004457_a.1.g00001.1, FANhyb_rscf00005272.1.g00001.1, FANhyb_rscf00000727.1.g00002.1, FANhyb_icon00023756_a.1.g00001.1, FANhyb_rscf00004218.1.g00001.1, FANhyb_rscf00002643.1.g00002.1, FANhyb_rscf00000025.1.g00023.1, FANhyb_rscf00001057.1.g00002.1, FANhyb_icon00041488_a.1.g00002.1, FANhyb_rscf00000458.1.g00004.1, FANhyb_icon16515157_o.1.g00001.1, FANhyb_icon00041176_a.1.g00001.1, FANhyb_rscf00000868.1.g00006.1, FANhyb_icon15420459_o.1.g00001.1,
FANhyb_rscf00002085.1.g00001.1, FANhyb_icon13621079_r.1.g00001.1, FANhyb_icon16776409_o.1.g00001.1, FANhyb_rscf00001665.1.g00003.1, FANhyb_icon00010320_a.1.g00001.1, FANhyb_rscf00001238.1.g00003.1, FANhyb_icon00015648_a.1.g00001.1, FANhyb_icon00029044_a.1.g00001.1, FANhyb_rscf00001059.1.g00001.1, FANhyb_icon16548725_s.1.g00001.1, FANhyb_rscf00002606.1.g00001.1, FANhyb_rscf00007016.1.g00001.1, FANhyb_rscf00000163.1.g00018.1, FANhyb_icon18526013_o.1.g00001.1, FANhyb_rscf00002369.1.g00001.1, FANhyb_icon00003969_a.1.g00001.1, FANhyb_rscf00000626.1.g00006.1, FANhyb_rscf00005094.1.g00001.1, FANhyb_icon16156655_o.1.g00001.1, FANhyb_icon16741185_s.1.g00001.1, FANhyb_rscf00001030.1.g00005.1, FANhyb_icon00037638_a.1.g00001.1, FANhyb_rscf00001389.1.g00003.1, FANhyb_icon00013319_a.1.g00001.1, FANhyb_icon14970309_r.1.g00001.1
